Tyrosine metabolism - Thermoanaerobacter italicus
KEGG pathway tit00350
Organism: Thermoanaerobacter italicus (Prokaryotes > Bacteria > Clostridia > Thermoanaerobacter)
Genes are placed on KEGG's reference pathway by orthology. The organism may not use every step.
Class: Metabolism > Amino acid metabolism

[Reactions]
  L-Tyrosine <=> 3-(4-Hydroxyphenyl)pyruvate. L-Tyrosine + 2-Oxoglutarate <=> 3-(4-Hydroxyphenyl)pyruvate + L-Glutamate (R00734, EC 2.6.1.1, 2.6.1.9). Catalysed by aspartate aminotransferase: Thit_1162; histidinol-phosphate aminotransferase: Thit_1818.
  3-(4-Hydroxyphenyl)pyruvate <=> 2-Hydroxy-3-(4-hydroxyphenyl)propenoate (R03342, EC 5.3.2.1). Catalysed by phenylpyruvate tautomerase: Thit_0686.
  Succinate semialdehyde => Succinate. Succinate semialdehyde + NAD+ + H2O <=> Succinate + NADH + H+ (R00713, EC 1.2.1.16). Catalysed by succinate-semialdehyde dehydrogenase / glutarate-semialdehyde dehydrogenase: Thit_1572.
  Succinate semialdehyde => Succinate. Succinate semialdehyde + NADP+ + H2O <=> Succinate + NADPH + H+ (R00714, EC 1.2.1.16, 1.2.1.79). Catalysed by succinate-semialdehyde dehydrogenase / glutarate-semialdehyde dehydrogenase: Thit_1572.
  3,4-Dihydroxyphenylethyleneglycol <=> 3,4-Dihydroxymandelaldehyde. 3,4-Dihydroxyphenylethyleneglycol + NAD+ <=> 3,4-Dihydroxymandelaldehyde + NADH + H+ (R04880, EC 1.1.1.1). Catalysed by acetaldehyde dehydrogenase / alcohol dehydrogenase: Thit_2204.
